Chlorella_variabilis_iAJ526 (ankueken/Upstream_Algorithm): Methionine metabolism
Organism: Chlorella variabilis
12 reactions and 6 genes.

1. acireductone synthase, EC 3.1.3.77, 5.3.2.5
   2,3 diketo5 methylthio 1 phosphopentane → 2-Hydroxy-3-keto-5-methylthiopentenyl-1-phosphate + H+  (cytosol)
   Genes: CHLNCDRAFT_56232

2. acireductone synthase phosphate forming
   2-Hydroxy-3-keto-5-methylthiopentenyl-1-phosphate + H2O → 1,2-Dihydroxy-5-(methylthio)pent-1-en-3-one + Phosphate  (cytosol)
   Genes: CHLNCDRAFT_56232

3. acireductone dioxygenase, EC 1.13.11.54
   1,2-Dihydroxy-5-(methylthio)pent-1-en-3-one + O2 → 4 methylthio 2 oxobutyrate + Formate + H+  (cytosol)
   Genes: CHLNCDRAFT_48525

4. methionine-oxoglutarate transaminase
   4 methylthio 2 oxobutyrate + L Glutamate → 2 Oxoglutarate + L Methionine  (cytosol)

5. methionine tRNA ligase
   ATP + L Methionine + tRNA(Met) → AMP + PPi + L-Methionyl-tRNA (Met)  (cytosol)
   Genes: (CHLNCDRAFT_31569) or (CHLNCDRAFT_58989)

6. methionyl_tRNA formyltransferase
   L-Methionyl-tRNA (Met) + 10 Formyltetrahydrofolate → Tetrahydrofolate + N-Formylmethionyl-tRNA + H+  (cytosol)
   Genes: CHLNCDRAFT_48904

7. acireductone dioxygenase CO forming
   1,2-Dihydroxy-5-(methylthio)pent-1-en-3-one + O2 → 3-(Methylthio)propionic acid + Formate + Carbon monoxide + H+  (cytosol)
   Genes: CHLNCDRAFT_48525

8. O_acetyl_L_homoserine acetate_lyase, EC 2.5.1.49
   O Acetyl L homoserine + H2S2O3 + Reduced thioredoxin + H+ → Homocysteine + Sulfite + Oxidized thioredoxin + Acetate + H+  (chloroplast)
   Genes: CHLNCDRAFT_24830

9. O_Acetyl_L_homoserine succinate_lyase, EC 2.5.1.48
   L Cysteine + O Acetyl L homoserine ⇌ Acetate + Cystathionine + H+  (chloroplast)
   Genes: CHLNCDRAFT_24830

10. O_acetyl_L_homoserine:hydrogen sulfide S_3_amino_3_carboxypropyltransferase, EC 2.5.1.49
   O Acetyl L homoserine + H2S → Homocysteine + Acetate  (chloroplast)
   Genes: CHLNCDRAFT_24830

11. S_adenosyl_L_methionine carboxy_lyase
   S Adenosyl L methionine + H+ → S Adenosylmethioninamine + CO2  (cytosol)

12. cystathione synthase, EC 4.2.1.22
   O Phospho L homoserine + L Cysteine → L-Cystathionine + Phosphate  (chloroplast)
   Genes: CHLNCDRAFT_24830